Organism: Asparagus officinalis
Source: MapMan bin assignment (PLAZA 5.0)

Unwinding factor (3):
evm.TU.AsparagusV1_05.2352.V1.1, evm.TU.AsparagusV1_01.2362.V1.1, evm.TU.AsparagusV1_06.1043.V1.1

Unwinding factor (2):
evm.TU.AsparagusV1_10.1665.V1.1, evm.TU.AsparagusV1_02.383.V1.1

EIF4F unwinding complex (5):
evm.TU.AsparagusV1_05.3283.V1.1, evm.TU.AsparagusV1_04.3155.V1.1, evm.TU.AsparagusV1_08.355.V1.1, evm.TU.AsparagusV1_Unassigned.114.V1.1, evm.TU.AsparagusV1_09.1217.V1.1

EIF-iso4F unwinding complex (3):
evm.TU.AsparagusV1_10.1902.V1.1, evm.TU.AsparagusV1_05.3409.V1.1, evm.TU.AsparagusV1_01.21.V1.1

Poly-A-tail binding factor (6):
evm.TU.AsparagusV1_03.1980.V1.1, evm.TU.AsparagusV1_05.3259.V1.1, evm.TU.AsparagusV1_06.809.V1.1, evm.TU.AsparagusV1_08.519.V1.1, evm.TU.AsparagusV1_08.586.V1.1, evm.TU.AsparagusV1_Unassigned.827.V1.1

MapMan bin: Protein biosynthesis > translation initiation > mRNA loading
Identifier: 17.4.2
Parent bin: Protein biosynthesis > translation initiation
Child terms with annotated genes: Protein biosynthesis > translation initiation > mRNA loading > mRNA unwinding factor (eIF4A) (3); Protein biosynthesis > translation initiation > mRNA loading > mRNA unwinding factor (eIF4B) (2); Protein biosynthesis > translation initiation > mRNA loading > eIF4F mRNA unwinding complex (5); Protein biosynthesis > translation initiation > mRNA loading > eIF-iso4F unwinding complex (3); Protein biosynthesis > translation initiation > mRNA loading > mRNA poly-A-tail binding factor (PABP) (6)
